A KEGG organism pathway
Organism: Alistipes senegalensis (Prokaryotes > Bacteria > Bacteroidota > Alistipes)
Projected from a reference pathway through KEGG orthologs, so not all of it need apply to this organism.
Only part of this genome's gene assignments is listed here.

[Reactions]
- Daidzin => Daidzein. Daidzin + H2O <=> Daidzein + beta-D-Glucose (R13051, EC 3.2.1.21). Catalysed by beta-glucosidase: NQ519_02400, NQ519_05255.
- Genistin => Genistein. Genistin + H2O <=> Genistein + beta-D-Glucose (R13052, EC 3.2.1.21). Catalysed by beta-glucosidase: NQ519_02400, NQ519_05255.
- Isoquercitrin => Quercetin. Isoquercitrin + H2O <=> Quercetin + beta-D-Glucose (R13065, EC 3.2.1.21). Catalysed by beta-glucosidase: NQ519_02400, NQ519_05255.
- Naringenin 7-O-beta-D-glucoside => Naringenin. Naringenin 7-O-beta-D-glucoside + H2O <=> Naringenin + beta-D-Glucose (R13081, EC 3.2.1.21). Catalysed by beta-glucosidase: NQ519_02400, NQ519_05255.

The pathway described above: Degradation of flavonoids - Alistipes senegalensis
KEGG pathway asen00946
Class: Metabolism > Biosynthesis of other secondary metabolites
